Organism: Pseudomonas oryzae. Proteins placed by automatic annotation (unreviewed entries).

Sub-pathway: ADP-L-glycero-beta-D-manno-heptose from D-glycero-beta-D-manno-heptose 7-phosphate
Step 1 of 4: D-glycero-beta-D-manno-heptose-7-phosphate kinase (EC 2.7.1.167); D-glycero-beta-D-manno-heptose 1-phosphate adenylyltransferase (EC 2.7.7.70). Genes: hldE (SAMN05216221_2878, A0A1H1VUH2)
  D-glycero-beta-D-manno-heptose 7-phosphate + ATP = D-glycero-beta-D-manno-heptose 1,7-bisphosphate + ADP + H(+) [RHEA:27473]
  D-glycero-beta-D-manno-heptose 1-phosphate + ATP + H(+) = ADP-D-glycero-beta-D-manno-heptose + diphosphate [RHEA:27465]

Pathway: ADP-L-glycero-beta-D-manno-heptose biosynthesis (nucleotide-sugar biosynthesis) in Pseudomonas oryzae.
